EMBL GEMs Geodermatophilus africanus DSM 45422: Alternate Carbon Metabolism
Organism: Geodermatophilus africanus DSM 45422
85 reactions and 94 genes.
The model file names no subsystems; reactions are grouped by the subsystem or pathway that their identifiers have in BiGG, VMH, KEGG or MetaCyc, so a group may be only a fragment of its pathway.

1. 2hh24dd hydratase (2HH24DDH1)
   H2O + 2-Hydroxyhepta-2-4-dienedioate => 2,4-Dihydroxyhept-2-enedioate  (cytosol)
   Genes: WP_091151683.1

2. 2,4-dihydroxyhept-2-ene-1,7-dioic acid aldolase (DHEDAA), EC 4.1.2.52
   2,4-Dihydroxyhept-2-enedioate => Pyruvate + Succinic semialdehyde  (cytosol)
   Genes: WP_091160571.1 or (WP_091150389.1 and WP_091160571.1)

3. Methylisocitrate lyase (MCITL2), EC 4.1.3.30
   Methylisocitrate <=> Pyruvate + Succinate  (cytosol)
   Genes: WP_091151715.1 or WP_091160599.1

4. 5-dehydro-D-gluconate reductase (5DGLCNR), EC 1.1.1.69
   5-Dehydro-D-gluconate + H+ + Nicotinamide adenine dinucleotide phosphate - reduced <=> D-Gluconate + Nicotinamide adenine dinucleotide phosphate  (cytosol)
   Genes: WP_091151344.1 or WP_091154393.1 or WP_091161043.1

5. Gluconokinase (GNK), EC 2.7.1.12
   ATP + D-Gluconate => 6-Phospho-D-gluconate + ADP + H+  (cytosol)
   Genes: WP_091151190.1

6. Arbutin 6-phosphate glucohydrolase (AB6PGH), EC 3.2.1.86
   Arbutin 6-phosphate + H2O => D-Glucose 6-phosphate + Hydroquinone  (cytosol)
   Genes: WP_091152090.1

7. Phosphoglucomutase (PGMT), EC 5.4.2.5
   D-Glucose 1-phosphate <=> D-Glucose 6-phosphate  (cytosol)
   Genes: WP_091153106.1 or WP_091160669.1

8. Alpha,alpha-trehalose-phosphate synthase (UDP-forming) (TRE6PS), EC 2.4.1.15
   D-Glucose 6-phosphate + UDPglucose => H+ + Alpha,alpha'-Trehalose 6-phosphate + UDP  (cytosol)
   Genes: WP_091160731.1

9. Trehalose-6-phosphate hydrolase (TRE6PH), EC 3.2.1.93
   H2O + Alpha,alpha'-Trehalose 6-phosphate => D-Glucose 6-phosphate + D-Glucose  (cytosol)
   Genes: WP_091150594.1 or WP_091157420.1

10. Xylose isomerase (XYLI2), EC 5.3.1.5
   D-Glucose <=> D-Fructose  (cytosol)
   Genes: WP_091161901.1

11. Hexokinase (D-fructose:ATP) (HEX7), EC 2.7.1.4
   ATP + D-Fructose => ADP + D-Fructose 6-phosphate + H+  (cytosol)
   Genes: WP_091151274.1

12. Mannose-6-phosphate isomerase (MAN6PI), EC 5.3.1.8
   D-Mannose 6-phosphate <=> D-Fructose 6-phosphate  (cytosol)
   Genes: WP_091152350.1 or WP_091152399.1 or WP_091161640.1

13. Trehalose-phosphatase (TRE6PP), EC 3.1.3.12
   H2O + Alpha,alpha'-Trehalose 6-phosphate => Phosphate + Trehalose  (cytosol)
   Genes: WP_091160733.1

14. Maltose trehalose isomerase (MTI), EC 5.4.99.16
   Trehalose <=> Maltose  (cytosol)
   Genes: WP_091152767.1 or WP_091152769.1

15. Amylomaltase (maltotriose) (AMALT1), EC 2.4.1.25
   Maltose + Maltotriose => D-Glucose + Maltotetraose  (cytosol)
   Genes: WP_091155954.1

16. Amylomaltase (maltotetraose) (AMALT2), EC 2.4.1.25
   Maltose + Maltotetraose => D-Glucose + Maltopentaose  (cytosol)
   Genes: WP_091155954.1

17. Amylomaltase (maltopentaose) (AMALT3), EC 2.4.1.25
   Maltose + Maltopentaose => D-Glucose + Maltohexaose  (cytosol)
   Genes: WP_091155954.1

18. Amylomaltase (maltohexaose) (AMALT4), EC 2.4.1.25
   Maltose + Maltohexaose => D-Glucose + Maltoheptaose  (cytosol)
   Genes: WP_091155954.1

19. Maltodextrin glucosidase (maltoheptaose) (MLTG5), EC 3.2.1.20
   H2O + Maltoheptaose => D-Glucose + Maltohexaose  (cytosol)
   Genes: WP_091157420.1

20. Maltodextrin glucosidase (maltohexaose) (MLTG4), EC 3.2.1.20
   H2O + Maltohexaose => D-Glucose + Maltopentaose  (cytosol)
   Genes: WP_091157420.1

21. Maltodextrin glucosidase (maltopentaose) (MLTG3), EC 3.2.1.74
   H2O + Maltopentaose => D-Glucose + Maltotetraose  (cytosol)
   Genes: WP_091157420.1

22. Maltodextrin glucosidase (maltotetraose) (MLTG2)
   H2O + Maltotetraose => D-Glucose + Maltotriose  (cytosol)
   Genes: WP_091157420.1

23. Maltodextrin glucosidase (maltotriose) (MLTG1), EC 3.2.1.20
   H2O + Maltotriose => D-Glucose + Maltose  (cytosol)
   Genes: WP_091157420.1

24. N-acetylmuramate 6-phosphate hydrolase (ACM6PH), EC 4.2.1.126
   N-acetylmuramate 6-phosphate + H2O => N-Acetyl-D-glucosamine 6-phosphate + D-Lactate  (cytosol)

25. N-acetylmannosamine 6-phosphate epimerase (AMANAPEr), EC 5.1.3.9
   N-Acetyl-D-mannosamine 6-phosphate <=> N-Acetyl-D-glucosamine 6-phosphate  (cytosol)

26. N-Acetylneuraminate lyase (ACNML), EC 4.1.3.3
   N-Acetylneuraminate => N-Acetyl-D-mannosamine + Pyruvate  (cytosol)
   Genes: WP_091161286.1

27. N-acetyl-D-mannosamine kinase (AMANK), EC 2.7.1.60
   N-Acetyl-D-mannosamine + ATP => N-Acetyl-D-mannosamine 6-phosphate + ADP + H+  (cytosol)

28. Adenosine hydrolase (ADNUC), EC 3.2.2.8
   Adenosine + H2O => Adenine + D-Ribose  (cytosol)
   Genes: WP_091158233.1

29. Ribokinase (RBK), EC 2.7.1.15
   ATP + D-Ribose => ADP + H+ + Alpha-D-Ribose 5-phosphate  (cytosol)
   Genes: WP_091151872.1

30. Alcohol dehydrogenase (methanol) (ALCD1), EC 1.1.1.244
   Methanol + Nicotinamide adenine dinucleotide <=> Formaldehyde + H+ + Nicotinamide adenine dinucleotide - reduced  (cytosol)
   Genes: WP_091162287.1

31. Alcohol dehydrogenase (glycerol) (ALCD19), EC 1.1.1.72
   D-Glyceraldehyde + H+ + Nicotinamide adenine dinucleotide - reduced <=> Glycerol + Nicotinamide adenine dinucleotide  (cytosol)
   Genes: WP_091150724.1 or WP_091160525.1 or WP_091162491.1

32. Glycerol kinase (GLYK), EC 2.7.1.30
   ATP + Glycerol => ADP + Glycerol 3-phosphate + H+  (cytosol)
   Genes: WP_091160672.1 or WP_091160679.1

33. Alcohol dehydrogenase (butanol) (ALCD4), EC 1.1.1, 1.1.1.-
   Nicotinamide adenine dinucleotide + Butanol <=> Butanal + H+ + Nicotinamide adenine dinucleotide - reduced  (cytosol)
   Genes: WP_091162287.1 or WP_091162491.1

34. Aldehyde dehydrogenase (butanal, NAD) (ALDD4)
   Butanal + H2O + Nicotinamide adenine dinucleotide => Butyrate (n-C4:0) + 2 H+ + Nicotinamide adenine dinucleotide - reduced  (cytosol)
   Genes: WP_091156383.1

35. Butyraldehyde:ferredoxin oxidoreductase (BUTAFDOR)
   Butanal + H2O + Ferredoxin (oxidized form 4:2) <=> Butyrate (n-C4:0) + 3 H+ + Ferredoxin (reduced form 4:2)  (cytosol)

36. 3-methyl-2-oxopentanoate dehydrogenase (ferredoxin) (VOR3b)
   (S)-3-Methyl-2-oxopentanoate + Coenzyme A + Ferredoxin (oxidized form 4:2) <=> CO2 + H+ + 2-Methylbutanoyl-CoA + Ferredoxin (reduced form 4:2)  (cytosol)

37. Aldehyde dehydrogenase (phenylacetaldehyde, NAD) (ALDD19xr), EC 1.2.1.5
   H2O + Nicotinamide adenine dinucleotide + Phenylacetaldehyde <=> 2 H+ + Nicotinamide adenine dinucleotide - reduced + Phenylacetic acid  (cytosol)
   Genes: WP_091152006.1

38. Phenylacetate-CoA ligase (PACCOAL), EC 6.2.1.30
   ATP + Coenzyme A + Phenylacetic acid => AMP + Phenylacetyl-CoA + Diphosphate  (cytosol)
   Genes: WP_091161366.1

39. Ring 1,2-phenylacetyl-CoA epoxidase (NADPH) (PACCOAE)
   H+ + Nicotinamide adenine dinucleotide phosphate - reduced + O2 + Phenylacetyl-CoA => H2O + Nicotinamide adenine dinucleotide phosphate + Ring 1,2-epoxyphenylacetyl-CoA  (cytosol)

40. Ring 1,2-epoxyphenylacetyl-CoA isomerase (oxepin-CoA forming) (REPHACCOAI)
   Ring 1,2-epoxyphenylacetyl-CoA <=> 2-oxepin-2(3H)-ylideneacetyl-CoA  (cytosol)
   Genes: WP_091158274.1

41. Oxepin-CoA hydrolase/ 3-oxo-5,6-dehydrosuberyl-CoA semialdehyde dehydrogenase (NADP+) (OXCOAHDH)
   2-oxepin-2(3H)-ylideneacetyl-CoA + 2 H2O + Nicotinamide adenine dinucleotide phosphate => 3-oxo-5,6-dehydrosuberyl-CoA + 2 H+ + Nicotinamide adenine dinucleotide phosphate - reduced  (cytosol)
   Genes: WP_091161360.1

42. 3-oxo-5,6-dehydrosuberyl-CoA thiolase (OXDHCOAT), EC 2.3.1.223
   3-oxo-5,6-dehydrosuberyl-CoA + Coenzyme A => 2,3-dehydroadipyl-CoA + Acetyl-CoA  (cytosol)
   Genes: WP_091158274.1 and WP_091161380.1

43. 2,3-dehydroadipyl-CoA hydratase (DHACOAH), EC 4.2.1.17
   2,3-dehydroadipyl-CoA + H2O <=> (3S)-3-Hydroxyadipyl-CoA  (cytosol)
   Genes: WP_091150719.1 or WP_091151957.1 or WP_091160897.1

44. 3-hydroxyadipyl-CoA dehydrogenase (NAD+) (HADPCOADH3), EC 1.1.1.35
   (3S)-3-Hydroxyadipyl-CoA + Nicotinamide adenine dinucleotide <=> H+ + Nicotinamide adenine dinucleotide - reduced + 3-Oxoadipyl-CoA  (cytosol)

45. Allantoate amidohydrolase (ALLTAMH), EC 3.5.3.9
   Allantoate + 2 H+ + 2 H2O => CO2 + 2 Ammonium + (-)-Ureidoglycolate  (cytosol)
   Genes: WP_091159368.1

46. L-arabinose isomerase (ARAI), EC 5.3.1.4
   L-Arabinose <=> L-Ribulose  (cytosol)
   Genes: WP_091161052.1

47. L-ribulokinase (L-ribulose) (RBK_L1), EC 2.7.1.16
   ATP + L-Ribulose => ADP + H+ + L-Ribulose 5-phosphate  (cytosol)
   Genes: WP_091161056.1

48. L-ribulose-phosphate 4-epimerase (RBP4E), EC 5.1.3.4
   L-Ribulose 5-phosphate <=> D-Xylulose 5-phosphate  (cytosol)
   Genes: WP_091161054.1

49. Arginine deiminase (ARGDr), EC 3.5.3.6
   L-Arginine + H2O => L-Citrulline + Ammonium  (cytosol)
   Genes: WP_091161045.1

50. 6-phospho-beta-glucosidase (BGLA1)
   H2O + 6pgg c => D-Glucose 6-phosphate + D-Glucose  (cytosol)
   Genes: WP_091152090.1

51. 3,5-cyclic-nucleotide phosphodiesterase (CDGUNPD)
   H2O + Cyclic diguanosine monophosphate => H+ + 5-Phosphoguanylyl(3->5)guanosine  (cytosol)
   Genes: WP_091150403.1 or WP_091152903.1 or WP_091156812.1 or WP_091157051.1 or WP_091159782.1 or WP_091162343.1

52. Cytidine hydrolase (CYTDH), EC 3.2.2.8
   Cytidine + H2O => Cytosine + D-Ribose  (cytosol)
   Genes: WP_091158233.1

53. Formyl-CoA Transferase (FORCT), EC 2.8.3.16
   Formyl-CoA + Oxalate <=> Formate + Oxalyl-CoA  (cytosol)
   Genes: WP_091157685.1

54. Fructose-1-phosphate kinase (FRUK), EC 2.7.1.56
   ATP + D-Fructose 1-phosphate => ADP + D-Fructose 1,6-bisphosphate + H+  (cytosol)
   Genes: WP_091157546.1

55. Hydroxypyruvate isomerase (HPYRI), EC 5.3.1.22
   Hydroxypyruvate <=> 2-Hydroxy-3-oxopropanoate  (cytosol)
   Genes: WP_091159326.1

56. Tartronate semialdehyde reductase (TRSARr), EC 1.1.1.60
   2-Hydroxy-3-oxopropanoate + H+ + Nicotinamide adenine dinucleotide - reduced <=> (R)-Glycerate + Nicotinamide adenine dinucleotide  (cytosol)
   Genes: WP_091152856.1

57. Hydroxypyruvate reductase (NADH) (HPYRRx), EC 1.1.1.81
   H+ + Hydroxypyruvate + Nicotinamide adenine dinucleotide - reduced => (R)-Glycerate + Nicotinamide adenine dinucleotide  (cytosol)
   Genes: WP_091160588.1

58. Ketoinositol reductase (INOSR)
   Myo-Inositol + Nicotinamide adenine dinucleotide phosphate <=> H+ + Nicotinamide adenine dinucleotide phosphate - reduced + 2-Inosose  (cytosol)
   Genes: WP_091153219.1 or WP_091160574.1

59. B-galactosidase (LACZ), EC 3.2.1.23
   H2O + Lactose => D-Galactose + D-Glucose  (cytosol)
   Genes: WP_091161988.1

60. Galactokinase (GALKr), EC 2.7.1.6
   ATP + D-Galactose <=> ADP + Alpha-D-Galactose 1-phosphate + H+  (cytosol)
   Genes: WP_091152948.1

61. Methylmalonyl-CoA mutase (MMM)
   Succinyl-CoA => (S)-Methylmalonyl-CoA  (cytosol)
   Genes: WP_091152725.1

62. Methylmalonyl-CoA epimerase (MME), EC 5.1.99.1
   (R)-Methylmalonyl-CoA <=> (S)-Methylmalonyl-CoA  (cytosol)
   Genes: WP_091150721.1 or WP_091152755.1

63. Methylmalonyl-CoA mutase (MMM2), EC 5.4.99.2
   Succinyl-CoA => (R)-Methylmalonyl-CoA  (cytosol)
   Genes: WP_091152725.1 or (WP_091150727.1 and WP_091156490.1) or (WP_091156356.1 and WP_091157158.1)

64. Phosphoglycolate phosphatase (PGLYCP), EC 3.1.3.18
   2-Phosphoglycolate + H2O => Glycolate + Phosphate  (cytosol)
   Genes: WP_091153106.1 or WP_091154868.1

65. Phosphomannomutase (PMANM), EC 5.4.2.8
   D-Mannose 1-phosphate <=> D-Mannose 6-phosphate  (cytosol)
   Genes: WP_091152391.1 or WP_091156372.1 or WP_091156636.1

66. Mannose 6-phosphate phosphatase (MN6PP)
   H2O + D-Mannose 6-phosphate => D-Mannose + Phosphate  (cytosol)
   Genes: WP_091161954.1

67. Hexokinase (D-mannose:ATP) (HEX4), EC 2.7.1.7
   ATP + D-Mannose => ADP + H+ + D-Mannose 6-phosphate  (cytosol)

68. Propanediol dehydratase (PPDD), EC 4.2.1.28
   (S)-Propane-1,2-diol => H2O + Propanal  (cytosol)
   Genes: WP_091160988.1 and WP_091160989.1 and WP_091160990.1

69. Aldehyde dehydrogenase (propanal, NADP) (ALDD3y)
   H2O + Nicotinamide adenine dinucleotide phosphate + Propanal => 2 H+ + Nicotinamide adenine dinucleotide phosphate - reduced + Propionate (n-C3:0)  (cytosol)
   Genes: WP_091159278.1

70. Acetate-CoA ligase (ADP-forming) (ACCOAL), EC 6.2.1.13
   ATP + Coenzyme A + Propionate (n-C3:0) => ADP + Phosphate + Propanoyl-CoA  (cytosol)
   Genes: WP_091157392.1

71. 2-methylcitrate synthase (MCITS), EC 2.3.3.5
   H2O + Oxaloacetate + Propanoyl-CoA => 2-Methylcitrate + Coenzyme A + H+  (cytosol)

72. Phosphopentomutase 2 (deoxyribose) (PPM2), EC 5.4.2.7
   2-Deoxy-D-ribose 1-phosphate <=> 2-Deoxy-D-ribose 5-phosphate  (cytosol)

73. Deoxyribose-phosphate aldolase (DRPA), EC 4.1.2.4
   2-Deoxy-D-ribose 5-phosphate => Acetaldehyde + Glyceraldehyde 3-phosphate  (cytosol)
   Genes: WP_091156381.1

74. Aldehyde dehydrogenase (acetaldehyde, NAD) (ALDD2x), EC 1.2.1.5
   Acetaldehyde + H2O + Nicotinamide adenine dinucleotide => Acetate + 2 H+ + Nicotinamide adenine dinucleotide - reduced  (cytosol)
   Genes: WP_091153202.1 or WP_091156383.1 or WP_091156385.1 or WP_091159278.1 or WP_091160581.1 or WP_091162036.1

75. Aldehyde dehydrogenase (acetaldehyde, NADP) (ALDD2y), EC 1.2.1.5
   Acetaldehyde + H2O + Nicotinamide adenine dinucleotide phosphate => Acetate + 2 H+ + Nicotinamide adenine dinucleotide phosphate - reduced  (cytosol)
   Genes: WP_091159278.1

76. L-rhamnose isomerase (RMI), EC 5.3.1.14
   L-Rhamnose <=> L-Rhamnulose  (cytosol)
   Genes: WP_091152000.1

77. Rhamnulokinase (RMK), EC 2.7.1.5
   ATP + L-Rhamnulose => ADP + H+ + L-Rhamnulose 1-phosphate  (cytosol)
   Genes: WP_091152004.1

78. Rhamnulose-1-phosphate aldolase (RMPA), EC 4.1.2.19
   L-Rhamnulose 1-phosphate <=> Dihydroxyacetone phosphate + L-Lactaldehyde  (cytosol)

79. Lactaldehyde dehydrogenase (LCADi), EC 1.2.1.22
   H2O + L-Lactaldehyde + Nicotinamide adenine dinucleotide => 2 H+ + L-Lactate + Nicotinamide adenine dinucleotide - reduced  (cytosol)
   Genes: WP_091150724.1 or WP_091156383.1

80. Sucrose hydrolyzing enzyme (SUCR), EC 3.2.1.48
   H2O + Sucrose => D-Fructose + D-Glucose  (cytosol)
   Genes: WP_091157420.1

81. Taurine dioxygenase (TAUDO), EC 1.14.11.17
   2-Oxoglutarate + O2 + Taurine => Aminoacetaldehyde + CO2 + H+ + Sulfite + Succinate  (cytosol)
   Genes: WP_091152558.1

82. UDPglucose 4-epimerase (UDPG4E), EC 5.1.3.2
   UDPglucose <=> UDPgalactose  (cytosol)
   Genes: WP_091151749.1 or WP_091154692.1 or WP_091156440.1 or WP_091156976.1 or WP_091161451.1 or WP_091162412.1

83. Uridine hydrolase (URIH), EC 3.2.2.3
   H2O + Uridine => D-Ribose + Uracil  (cytosol)
   Genes: WP_091158233.1

84. Xylose isomerase (XYLI1), EC 5.3.1.5
   D-Xylose <=> D-Xylulose  (cytosol)
   Genes: WP_091161901.1

85. Xylulokinase (XYLK), EC 2.7.1.17
   ATP + D-Xylulose => ADP + H+ + D-Xylulose 5-phosphate  (cytosol)
   Genes: WP_091152591.1

Genes: WP_091151683.1, WP_091151344.1, WP_091154393.1, WP_091161043.1, WP_091152090.1, WP_091157392.1, WP_091161286.1, WP_091158233.1, WP_091162287.1, WP_091150724.1, WP_091160525.1, WP_091162491.1, WP_091152006.1, WP_091153202.1, WP_091156383.1, WP_091156385.1, WP_091159278.1, WP_091160581.1, WP_091162036.1, WP_091159368.1, WP_091155954.1, WP_091161052.1, WP_091161045.1, WP_091150403.1, WP_091152903.1, WP_091156812.1, WP_091157051.1, WP_091159782.1, WP_091162343.1, WP_091150719.1, WP_091151957.1, WP_091160897.1, WP_091160571.1, WP_091150389.1, WP_091156381.1, WP_091157685.1, WP_091157546.1, WP_091152948.1, WP_091160672.1, WP_091160679.1, WP_091151190.1, WP_091151274.1, WP_091159326.1, WP_091160588.1, WP_091153219.1, WP_091160574.1, WP_091161988.1, WP_091152350.1, WP_091152399.1, WP_091161640.1, WP_091151715.1, WP_091160599.1, WP_091157420.1, WP_091150721.1, WP_091152755.1, WP_091152725.1, WP_091150727.1, WP_091156490.1, WP_091156356.1, WP_091157158.1, WP_091161954.1, WP_091152767.1, WP_091152769.1, WP_091161360.1, WP_091158274.1, WP_091161380.1, WP_091161366.1, WP_091153106.1, WP_091154868.1, WP_091160669.1, WP_091152391.1, WP_091156372.1, WP_091156636.1, WP_091160988.1, WP_091160989.1, WP_091160990.1, WP_091151872.1, WP_091161056.1, WP_091161054.1, WP_091152000.1, WP_091152004.1, WP_091152558.1, WP_091150594.1, WP_091160733.1, WP_091160731.1, WP_091152856.1, WP_091151749.1, WP_091154692.1, WP_091156440.1, WP_091156976.1, WP_091161451.1, WP_091162412.1, WP_091161901.1, WP_091152591.1